A6HI86
Organism: Rattus norvegicus (translated from human by orthology)
Modification: phosphorylation
Evidence: text mining, prediction, high-throughput screens or automatic expansion of pathway diagrams; not curated as such by hand; the effect may be indirect

Proteins and sites reported downstream:
- Raf1: Ser338 [REACH, Sparser; PMID 19282665]